RNA biosynthesis > RNA polymerase II-dependent transcription > transcription co-activation > MEDIATOR complex > regulatory kinase module > component CDK8
Asparagus officinalis, MapMan bin assignment (PLAZA 5.0)

Identifier: 15.3.4.4.4.3
Parent bin: RNA biosynthesis > RNA polymerase II-dependent transcription > transcription co-activation > MEDIATOR complex > regulatory kinase module

Genes assigned to this bin (1):
- evm.TU.AsparagusV1_04.931.V1.1
